L-tyrosine biosynthesis in Streptomyces malaysiensis

Class: Amino-acid biosynthesis. Proteins placed by automatic annotation (unreviewed entries).

Sub-pathway: (4-hydroxyphenyl)pyruvate from prephenate (NAD(+) route)
Step 1 of 1: prephenate dehydrogenase (EC 1.3.1.12). Genes: SMF913_12384 (A0A291SM89)
  prephenate + NAD(+) = 3-(4-hydroxyphenyl)pyruvate + CO2 + NADH [RHEA:13869]
